Organism: Gordonia iterans. Proteins placed by automatic annotation (unreviewed entries).

Sub-pathway: L-glutamate 5-semialdehyde from L-glutamate
Step 1 of 2: glutamate 5-kinase (EC 2.7.2.11). Genes: proB (C6V83_08795, A0A2S0KFA0)
  L-glutamate + ATP = L-glutamyl 5-phosphate + ADP [RHEA:14877]
Step 2 of 2: glutamate-5-semialdehyde dehydrogenase (EC 1.2.1.41). Genes: proA (C6V83_14035, A0A2S0KHU0)
  L-glutamate 5-semialdehyde + phosphate + NADP(+) = L-glutamyl 5-phosphate + NADPH + H(+) [RHEA:19541]

Sub-pathway: L-proline from L-glutamate 5-semialdehyde
Step 1 of 1: pyrroline-5-carboxylate reductase (EC 1.5.1.2). Genes: proC (C6V83_17065, A0A2S0KJ78)
  L-proline + NADP(+) = (S)-1-pyrroline-5-carboxylate + NADPH + 2 H(+) [RHEA:14109]
  L-proline + NAD(+) = (S)-1-pyrroline-5-carboxylate + NADH + 2 H(+) [RHEA:14105]

Pathway: L-proline biosynthesis (amino-acid biosynthesis) in Gordonia iterans.
